Gluconeogenesis in Rothia kristinae

Class: Carbohydrate biosynthesis. Proteins placed by automatic annotation (unreviewed entries).

Member: phosphoenolpyruvate carboxykinase (GTP) (EC 4.1.1.32). Genes: pckG (AN277_0206610, A0A199NSQ9)
  oxaloacetate + GTP = phosphoenolpyruvate + GDP + CO2 [RHEA:10388]
Member: fructose-bisphosphatase (EC 3.1.3.11). Genes: AN277_0200520 (A0A0Q2URS8)
  beta-D-fructose 1,6-bisphosphate + H2O = beta-D-fructose 6-phosphate + phosphate [RHEA:11064]
Member: glucose-6-phosphate isomerase (EC 5.3.1.9). Genes: pgi (AN277_0201315, A0A199NUY3)
  alpha-D-glucose 6-phosphate = beta-D-fructose 6-phosphate [RHEA:11816]
Member: triose-phosphate isomerase (EC 5.3.1.1). Genes: tpiA (AN277_0206930, A0A199P9S3)
  D-glyceraldehyde 3-phosphate = dihydroxyacetone phosphate [RHEA:18585]
Member: pyruvate carboxylase (EC 6.4.1.1). Genes: AN277_0207110 (A0A199NSV7)
  hydrogencarbonate + pyruvate + ATP = oxaloacetate + ADP + phosphate + H(+) [RHEA:20844]
